AMP biosynthesis via salvage pathway in Coleophoma crateriformis

Class: Purine metabolism. Proteins placed by automatic annotation (unreviewed entries).

Sub-pathway: AMP from adenine
Step 1 of 1: adenine phosphoribosyltransferase (EC 2.4.2.7). Genes: BP5796_06790 (A0A3D8RPJ5)
  AMP + diphosphate = 5-phospho-alpha-D-ribose 1-diphosphate + adenine [RHEA:16609]

Sub-pathway: AMP from adenosine
Step 1 of 1: adenosine kinase (EC 2.7.1.20). Genes: BP5796_08680 (A0A3D8R8B1)
  adenosine + ATP = AMP + ADP + H(+) [RHEA:20824]
